L-leucine biosynthesis in Kushneria marisflavi

Class: Amino-acid biosynthesis. Proteins placed by automatic annotation (unreviewed entries).

Sub-pathway: L-leucine from 3-methyl-2-oxobutanoate
Step 1 of 4: 2-isopropylmalate synthase (EC 2.3.3.13). Genes: leuA (B9H00_01860, A0A240ULS4)
  3-methyl-2-oxobutanoate + acetyl-CoA + H2O = (2S)-2-isopropylmalate + CoA + H(+) [RHEA:21524]
Step 2 of 4: 3-isopropylmalate dehydratase (EC 4.2.1.33). Genes: leuD (B9H00_01675, A0A240UKA7), leuC (B9H00_01680, A0A240UKD8)
  (2R,3S)-3-isopropylmalate = (2S)-2-isopropylmalate [RHEA:32287]
Step 3 of 4: 3-isopropylmalate dehydrogenase (EC 1.1.1.85). Genes: leuB (B9H00_01665, A0A240ULE5)
  (2R,3S)-3-isopropylmalate + NAD(+) = 4-methyl-2-oxopentanoate + CO2 + NADH [RHEA:32271]
Step 4 of 4: branched-chain-amino-acid transaminase (EC 2.6.1.42). Genes: B9H00_05040 (A0A240ULX3)
  L-leucine + 2-oxoglutarate = 4-methyl-2-oxopentanoate + L-glutamate [RHEA:18321]
  L-valine + 2-oxoglutarate = 3-methyl-2-oxobutanoate + L-glutamate [RHEA:24813]
  L-isoleucine + 2-oxoglutarate = (S)-3-methyl-2-oxopentanoate + L-glutamate [RHEA:24801]
